EMBL GEMs Lysobacter antibioticus ATCC 29479, a genome-scale metabolic model of Lysobacter antibioticus ATCC 29479: subsystems with one or two reactions
The model file names no subsystems; reactions are grouped by the subsystem or pathway that their identifiers have in BiGG, VMH, KEGG or MetaCyc, so a group may be only a fragment of its pathway.

1 2 Propanediol Catabolism
- (R)-Propane-1,2-diol → H2O + Propanal in the cytosol. R Propane 1 2 diol dehydratase, no gene assigned.

Nucleotides and nucleic acids
- ATP + Deoxycytidine → ADP + DCMP + H+ in the cytosol. Deoxycytidine kinase (EC 2.7.1.145, 2.7.1.213, 2.7.1.74), no gene assigned.
- 2 H2O + O2 + Urate → Allantoin + CO2 + Hydrogen peroxide in the cytosol. Uricase (EC 1.7.3.3), no gene assigned.

Nucleotide Metabolism
- AMP + Inorganic triphosphate ⇌ ADP + Diphosphate in the cytosol. Adenylate kinase (Inorganic triphosphate) (EC 2.7.4.3), encoded by WP_031370360.1.
- CMP + H+ + H2O → Ammonium + UMP in the cytosol. CMP deaminase (EC 3.5.4.12), encoded by WP_057973228.1.

Purine synthesis
- Adenosine + GTP → AMP + GDP + H+ in the cytosol. Adenosine kinase, encoded by WP_031372080.1.
- Adenosine + DGTP → AMP + DGDP + H+ in the cytosol. Adenosine kinase, encoded by WP_031372080.1.

Coenzymes and prosthetic groups
- 5-amino-1-(5-phospho-D-ribosyl)imidazole + H2O → 4-Amino-5-hydroxymethyl-2-methylpyrimidine + Glycolaldehyde + 0.5 O2 + Phosphate in the cytosol. 4 amino 5 hydroxymethyl 2 methylpyrimidine synthetase, encoded by WP_057919110.1.

IMP Biosynthesis
- 5-amino-1-(5-phospho-D-ribosyl)imidazole + CO2 ⇌ 5-amino-1-(5-phospho-D-ribosyl)imidazole-4-carboxylate + H+ in the cytosol. Phosphoribosylaminoimidazole carboxylase (EC 4.1.1.21), encoded by WP_057917356.1 and WP_057970664.1.

TCA cycle
- NAD+ + Dihydrolipoamide → H+ + NADH + Lipoamide in the cytosol. Pyruvate dehydrogenase (dihydrolipoamide dehydrogenase) reversible (EC 1.8.1.4), encoded by WP_057917874.1.
- 2-Oxoglutarate + H+ + Lipoamide ⇌ CO2 + S Succinyldihydrolipoamide in the cytosol. Oxoglutarate dehydrogenase (lipoamide) (EC 1.2.4.2), encoded by WP_057917876.1.

Glycerolipid metabolism
- D-Glyceraldehyde + H+ + NADPH → Glycerol + NADP+ in the cytosol. Alcohol dehydrogenase  glycerol  NADP (EC 1.1.1.72), encoded by WP_057918873.1 or WP_057970529.1.
- D-Glyceraldehyde + H2O + NAD+ → (R)-Glycerate + 2 H+ + NADH in the cytosol. D-Glyceraldehyde dehydrogenase (EC 1.2.1.3), encoded by WP_057970564.1.

Redox Metabolism
- Hydrogen peroxide + Methanol → Formaldehyde + 2 H2O in the cytosol. Peroxidase (multiple substrates) (EC 1.11.1.7), encoded by WP_057917557.1.
- Formaldehyde + H2O + NAD+ → Formate + 2 H+ + NADH in the cytosol. Aldehyde dehydrogenase  formaldehyde  NAD (EC 1.2.1.46), encoded by WP_057970564.1 or WP_057971515.1.

Ubiquinone Biosynthesis
- 2-Demethylmenaquinone 8 + S-Adenosyl-L-methionine + H+ → S-Adenosyl-L-homocysteine + Menaquinol 8 in the cytosol. S-adenosylmethione:2-demthylmenaquinone methyltransferase (menaquinone 8), encoded by WP_057917896.1.

Urea cycle/amino group metabolism
- L-Arginine + H2O → Ornithine + Urea in the cytosol. Arginase (EC 3.5.3.1), encoded by WP_057916811.1.

Alternate Carbon and Nitrogen source, Amines and Polyamines Metabolism
- Betaine aldehyde + H2O + NADP+ → Glycine betaine + 2 H+ + NADPH in the cytosol. Betaine-aldehyde dehydrogenase (EC 1.2.1.8), no gene assigned.
- H2O + Choline sulfate → Choline + H+ + Sulfate in the cytosol. CHOLINE-SULFATASE-RXN (EC 3.1.6.6), encoded by WP_057970493.1.

Cellulose Metabolism
- Phosphate + Cellobiose ⇌ D-Glucose 1-phosphate + D-Glucose in the cytosol. Cellobiose phosphorylase (EC 2.4.1.20), encoded by WP_057973158.1.

Other Amino Acid Metabolism
- Choline + NAD+ → Betaine aldehyde + H+ + NADH in the cytosol. Choline dehydrogenase (EC 1.1.1.1), encoded by WP_057972546.1.
- D-Alanine + H2O + O2 → Hydrogen peroxide + Ammonium + Pyruvate in the cytosol. D amino acid oxidase (EC 1.4.3.3), encoded by WP_057971838.1.

Glycine, serine and threonine metabolism
- Hydrogen sulfide + L-Serine → L-Cysteine + H2O in the cytosol. L-cysteine (EC 4.2.1.22), encoded by WP_057916858.1.
- NAD+ + Dihydrolipoyl carrier protein LarG → H+ + NADH + Lipoyl carrier protein LarG in the cytosol. Dihydrolipoamide dehydrogenase, no gene assigned.

Membrane bioenergetics
- 2 H+ [cytosol] + 0.5 O2 [cytosol] + Menaquinol 7 [cytosol] → H2O [cytosol] + 2 H+ [extracellular space] + Menaquinone 7 [cytosol]. Menaquinol oxidase  71 protons, no gene assigned.
- H+ + NADH + Menaquinone 7 → NAD+ + Menaquinol 7 in the cytosol. NADH dehydrogenase  Menaquinone 7  no proton, encoded by WP_057972436.1.

Purine metabolism
- ATP + Deoxyadenosine → ADP + DAMP + H+ in the cytosol. Deoxyadenosine kinase (EC 2.7.1.76), no gene assigned.
- ATP + Deoxyguanosine → ADP + DGMP + H+ in the cytosol. Deoxyguanosine kinase (EC 2.7.1.113, 2.7.1.145, 2.7.1.74), no gene assigned.

Pyrimidine metabolism
- DCMP + H+ + H2O ⇌ DUMP + Ammonium in the cytosol. DCMP deaminase (EC 3.5.4.12), encoded by WP_057973228.1.
- CTP + H+ + H2O → Ammonium + UTP in the cytosol. DCTP deaminase (EC 3.5.4.13), encoded by WP_031372257.1.

Secondary transporters
- 2-Dehydro-3-deoxy-D-gluconate [extracellular space] + H+ [extracellular space] ⇌ 2-Dehydro-3-deoxy-D-gluconate [cytosol] + H+ [cytosol]. 2-dehydro-3-deoxy-D-gluconate transport via proton symport, reversible, no gene assigned.

UTP/CTP de novo Synthesis
- (S)-Dihydroorotate + Menaquinone 6 ⇌ Orotate + Menaquinol 6 in the cytosol. DHORD3 (EC 1.3.3.1), no gene assigned.

Riboflavin metabolism
- GTP + 3 H2O → Formate + 2 H+ + Diphosphate + 2 5 Diamino 6 hydroxy 4 5 phosphoribosylamino pyrimidine in the cytosol. GTP cyclohydrolase II, encoded by WP_057916921.1.
- H+ + H2O + 2 5 Diamino 6 hydroxy 4 5 phosphoribosylamino pyrimidine → 5-Amino-6-(5'-phosphoribosylamino)uracil + Ammonium in the cytosol. Diaminohydroxyphosphoribosylaminopyrimidine deaminase, encoded by WP_057972509.1.

Tetrahydrobiopterin
- H+ + NADH + 6,7-Dihydrobiopterin → NAD+ + Tetrahydrobiopterin in the cytosol. 6,7-dihydropteridine reductase (EC 1.5.1.34), encoded by WP_057971775.1.

Methane metabolism
- Formate + NAD+ → CO2 + NADH in the cytosol. Formate dehydrogenase (EC 1.2.1.2), encoded by WP_057970850.1 and WP_082638266.1.

Energy Metabolism
- 2 Fe3+ [extracellular space] + Ubiquinol [cytosol] → 2 Fe2+ [extracellular space] + 2 H+ [extracellular space] + Ubiquinone [cytosol]. Quinon:iron(III) oxidoreductase, no gene assigned.
- 2 H2 + NADP+ + Ferredoxin (oxidized form 4:2) ⇌ 3 H+ + NADPH + Ferredoxin (reduced form 4:2) in the cytosol. Ferredoxin NADPH linked hydrogenase, no gene assigned.

Photosynthesis
- H+ + NADP+ + 2 Reduced ferredoxin ⇌ NADPH + 2 Oxidized ferredoxin in the cytosol. Ferredoxin---NADP+ reductase (EC 1.18.1.2), no gene assigned.

Galactose metabolism
- H2O + Tryptophanyl-beta-D-glucuronide → D-Glucuronate + H+ + L-Tryptophan in the cytosol. Beta-glucuronidase (tryptophanyl), no gene assigned.
- L-Tryptophan + UDP-D-glucuronate ⇌ UDP + Tryptophanyl-beta-D-glucuronide in the cytosol. Glucuronosyltransferase (tryptophanyl), no gene assigned.

DGLU transport
- H+ [extracellular space] + D-Glutamate [extracellular space] → D-Glutamate [cytosol] + H+ [cytosol]. D glutamate transport in via proton symport, no gene assigned.

Glutathione metabolism
- 2 Reduced glutathione + Hydrogen peroxide → Oxidized glutathione + 2 H2O in the cytosol. Glutathione peridoxase (EC 1.11.1.9), encoded by WP_057917887.1 or WP_057971200.1.

Butanoate metabolism
- CO2 + H2O ⇌ H+ + Bicarbonate in the cytosol. HCO3 equilibration reaction (EC 4.2.1.1), encoded by WP_057917914.1 (can also be spontaneous).

Terpenoid backbone biosynthesis
- Hydroxymethylglutaryl CoA → Acetoacetate + Acetyl-CoA in the cytosol. Hydroxymethylglutaryl-CoA lyase (EC 4.1.3.4), encoded by WP_031373344.1.

Citrate cycle (TCA cycle)
- Isocitrate + NAD+ ⇌ 2-Oxoglutarate + CO2 + NADH in the cytosol. Isocitrate dehydrogenase (NAD) (EC 1.1.1.41), encoded by WP_057972304.1.

Anaplerotic Pathway
- Menaquinol 8 + 2 Pyruvate + Dihydrolipoyl carrier protein LarG ⇌ 2 D-Lactate + Menaquinone 8 + Lipoyl carrier protein LarG in the cytosol. Lactate dehydrogenase, no gene assigned.

Laminarine Metabolism
- 14 H2O + Laminarin (n=30 repeat units, beta -1,3 glc) → 15 Laminaribiose in the extracellular space. Laminarinase (extracellular), encoded by WP_057970924.1.

Starch and sucrose metabolism
- H2O + Maltose → 2 D-Glucose in the cytosol. Alpha glucosidase (EC 3.2.1.20), encoded by WP_082639066.1.
- Maltose + Phosphate → D-Glucose + Beta D Glucose 1 phosphate in the cytosol. Maltose phosphorylase (EC 2.4.1.8), encoded by WP_057970985.1.

Polyprenyl Metabolism
- 2-C-methyl-D-erythritol 2,4-cyclodiphosphate + H+ → 1-hydroxy-2-methyl-2-(E)-butenyl 4-diphosphate + H2O in the cytosol. 2C-methyl-D-erythritol 2,4 cyclodiphosphate dehydratase, encoded by WP_057920125.1.

Propanoate metabolism
- CoA + NAD+ + (S)-Methylmalonate semialdehyde → CO2 + NADH + Propanoyl-CoA in the cytosol. (S)-Methylmalonate semialdehyde:NAD+ oxidoreductase (CoA-propanoylating) (EC 1.2.1.27), encoded by WP_057973154.1.

Respiratory chain
- H+ + NADPH + Menaquinone 6 → NADP+ + Menaquinol 6 in the cytosol. NADPHQR, encoded by WP_082638258.1.

Other
- H+ + Ammonia ⇌ Ammonium in the cytosol. Ammomnium proton dissociation, spontaneous (no gene).

Biomass and maintenance functions
- ATP + H2O → ADP + H+ + Phosphate in the cytosol. Nucleoside-triphosphatase (ATP) (EC 3.6.4.9), encoded by WP_057971256.1 or WP_057971972.1 or WP_057972208.1 or WP_082638552.1.
- ATP + H2O → ADP + H+ + Phosphate in the cytosol. ATP maintenance requirement (EC 3.6.1.15, 3.6.1.3, 3.6.1.5), spontaneous (no gene).

Nitrite metabolism
- Nitrate + Reduced thioredoxin → H2O + Nitrite + Oxidized thioredoxin in the cytosol. NTRARz, encoded by WP_031374202.1.

Photorespiration/Glyoxylate Degredation
- H+ + Oxalate → CO2 + Formate in the cytosol. Oxalate decarboxylase (EC 4.1.1.2), encoded by WP_082638639.1.

Gluconeogenesis
- H+ + Pyruvate + Lipoamide → CO2 + S-Acetyldihydrolipoamide in the cytosol. Pyruvate dehydrogenase (lipoamide) (EC 1.2.4.1), encoded by WP_057971623.1 or (WP_051885130.1 and WP_057971435.1).
- CoA + S-Acetyldihydrolipoamide ⇌ Acetyl-CoA + Dihydrolipoamide in the cytosol. Pyruvate dehydrogenase (dihydrolipoamide) reversible (EC 2.3.1.12), encoded by WP_082638506.1.

Homogentisate Pathway
- O2 + L-Phenylalanine + Tetrahydrobiopterin → H2O + L-Tyrosine + 6,7-Dihydrobiopterin in the cytosol. L-Phenylalanine,tetrahydrobiopterin:oxygen oxidoreductase (4-hydroxylating) Phenylalanine, tyrosine and tryptophan biosynthesis EC:1.14.16.1, encoded by WP_057971050.1.

Respiration
- ATP + Diphosphate → ADP + Inorganic triphosphate in the cytosol. Polyphosphate kinase, encoded by WP_057972129.1 or WP_057972306.1.
- ATP + Phosphate → ADP + Diphosphate in the cytosol. Polyphosphate kinase, encoded by WP_057972129.1.

Vitamin B6 metabolism
- O2 + Pyridoxine → Hydrogen peroxide + Pyridoxal in the cytosol. Pyridoxine oxidase (EC 1.4.3.5), encoded by WP_057917225.1 or WP_057918504.1.

Pyridoxine Metabolism
- 2 Hydrogen peroxide + Pyridoxamine → 2 H2O + Ammonium + 0.5 O2 + Pyridoxal in the cytosol. Pyridoxal oxidase (EC 1.4.3.5), encoded by WP_057917225.1.

Alternate Carbon source
- H2O + Raffinose → D-Fructose + Melibiose in the periplasm. Raffinose hydrolase (EC 3.2.1.26), no gene assigned.

Pentose and glucuronate interconversions
- H+ [extracellular space] + Ribitol [extracellular space] → H+ [cytosol] + Ribitol [cytosol]. Ribitol transport in via proton symporter, no gene assigned.
- NAD+ + Ribitol ⇌ H+ + NADH + D-Ribulose in the cytosol. Ribitol dehydrogenase (EC 1.1.1.56), no gene assigned.

Glycogen and sucrose metabolism
- D-Fructose 6-phosphate + UDPglucose → H+ + Sucrose 6-phosphate + UDP in the cytosol. Sucrose phosphate synthase (EC 2.4.1.14), encoded by WP_057971409.1.
- H2O + Sucrose 6-phosphate → Phosphate + Sucrose in the cytosol. Sucrose-phosphate phosphatase (EC 3.1.3.24), no gene assigned.

SUCC transport
- ATP [cytosol] + H2O [cytosol] + Succinate [extracellular space] → ADP [cytosol] + H+ [cytosol] + Phosphate [cytosol] + Succinate [cytosol]. Succinate transport via ABC system, encoded by WP_057971870.1.

Phosphate and sulfur
- 4 H+ + 3 NADPH + Sulfite → 3 H2O + Hydrogen sulfide + 3 NADP+ in the cytosol. Sulfite reductase  NADPH2 (EC 1.8.1.2), encoded by WP_057970725.1 or WP_057973043.1.

Lipopolysaccharide biosynthesis
- DTDP-L-rhamnose + NADP+ ⇌ DTDP-4-dehydro-6-deoxy-L-mannose + H+ + NADPH in the cytosol. DTDP-4-dehydrorhamnose reductase (EC 1.1.1.133), no gene assigned.

Cofactor and Prosthetic Group Metabolism
- Hydrogen peroxide + Reduced thioredoxin → 2 H2O + Oxidized thioredoxin in the cytosol. Hydrogen peroxide reductase (thioredoxin) (EC 1.11.1.16), encoded by (WP_031373276.1 and WP_057971114.1) or (WP_057971114.1 and WP_057971950.1).

Tryptophan metabolism
- 2-Oxoglutarate + L-Tryptophan ⇌ L-Glutamate + Indolepyruvate in the cytosol. Tryptophan transaminase (EC 2.6.1.27), encoded by WP_057971578.1.

Aromatic Compounds Degradation, Toluene Pathway
- H+ + NADH + O2 + Toluene → H2O + NAD+ + Benzyl alcohol in the cytosol. Toluene monooxygenase  pWW0 (EC 1.14.13, 1.14.13.), no gene assigned.